Fatty acid biosynthesis in Candidatus Westeberhardia cardiocondylae

Class: Lipid metabolism. Proteins placed by automatic annotation (unreviewed entries).

Member: enoyl-[acyl-carrier-protein] reductase (NADH) (EC 1.3.1.9). Genes: fabI (WEOB_259, A0A0H5C5G8)
  a 2,3-saturated acyl-[ACP] + NAD(+) = a (2E)-enoyl-[ACP] + NADH + H(+) [RHEA:10240]
Member: 3-oxoacyl-[acyl-carrier-protein] reductase (EC 1.1.1.100). Genes: fabG (WEOB_234, A0A0H5C5F2)
  a (3R)-hydroxyacyl-[ACP] + NADP(+) = a 3-oxoacyl-[ACP] + NADPH + H(+) [RHEA:17397]
Member: beta-ketoacyl-[acyl-carrier-protein] synthase I (EC 2.3.1.41). Genes: fabB (WEOB_384, A0A0H5BX44)
  a fatty acyl-[ACP] + malonyl-[ACP] + H(+) = a 3-oxoacyl-[ACP] + holo-[ACP] + CO2 [RHEA:22836]
  (3Z)-decenoyl-[ACP] + malonyl-[ACP] + H(+) = 3-oxo-(5Z)-dodecenoyl-[ACP] + holo-[ACP] + CO2 [RHEA:54940]
Member: [acyl-carrier-protein] S-malonyltransferase (EC 2.3.1.39). Genes: fabD (WEOB_233, A0A0H5BWS2)
  holo-[ACP] + malonyl-CoA = malonyl-[ACP] + CoA [RHEA:41792]
Other members. Genes: acpP (WEOB_235, A0A0H5BWU4), accB (WEOB_375, A0A0H5BX68)
